A KEGG organism pathway
Organism: Equus caballus (horse) (Eukaryotes > Animals > Mammals > Perissodactyla)
Projected from a reference pathway through KEGG orthologs, so not all of it need apply to this organism.

## Reaction sequence 1
1. 3-Phospho-D-glycerate <=> 3-Phosphonooxypyruvate. 3-Phospho-D-glycerate + NAD+ <=> 3-Phosphonooxypyruvate + NADH + H+ (R01513, EC 1.1.1.95). Catalysed by D-3-phosphoglycerate dehydrogenase / 2-oxoglutarate reductase: PHGDH (100059940).
2. 3-Phosphonooxypyruvate <=> O-Phospho-L-serine. O-Phospho-L-serine + 2-Oxoglutarate <=> 3-Phosphonooxypyruvate + L-Glutamate (R04173, EC 2.6.1.52). Catalysed by phosphoserine aminotransferase: PSAT1 (100061380).
3. O-Phospho-L-serine => L-Serine. O-Phospho-L-serine + H2O <=> L-Serine + Orthophosphate (R00582, EC 3.1.3.3). Catalysed by phosphoserine phosphatase: PSPH (100061297).

## Reaction sequence 2
1. Choline => Betaine aldehyde. Choline + Acceptor <=> Betaine aldehyde + Reduced acceptor (R01025, EC 1.1.99.1). Catalysed by choline dehydrogenase: CHDH (100059455).
2. Betaine aldehyde => Betaine. Betaine aldehyde + NAD+ + H2O <=> Betaine + NADH + 2 H+ (R02565, EC 1.2.1.8). Catalysed by aldehyde dehydrogenase family 7 member A1: ALDH7A1 (100063766). Alternatively: Betaine aldehyde + NADP+ + H2O <=> Betaine + NADPH + 2 H+ (R02566, EC 1.2.1.8). Catalysed by aldehyde dehydrogenase family 7 member A1: ALDH7A1.

## Reaction sequence 3
1. Glycine + Lipoylprotein <=> [Protein]-S8-aminomethyldihydrolipoyllysine + CO2 (R03425, EC 1.4.4.2). Catalysed by glycine cleavage system P protein (glycine dehydrogenase): GLDC (100060355).
2. [Protein]-S8-aminomethyldihydrolipoyllysine + Tetrahydrofolate <=> Dihydrolipoylprotein + 5,10-Methylenetetrahydrofolate + Ammonia (R04125, EC 2.1.2.10). Catalysed by glycine cleavage system T protein (aminomethyltransferase): AMT (100053253).
3. Dihydrolipoylprotein => Lipoylprotein. Dihydrolipoylprotein + NAD+ <=> Lipoylprotein + NADH + H+ (R03815, EC 1.8.1.4). Catalysed by dihydrolipoyl dehydrogenase: DLD (100050920).
4. From the substrate of step 2: Glycine + Tetrahydrofolate => Ammonia + 5,10-Methylenetetrahydrofolate. Glycine + Tetrahydrofolate + NAD+ <=> 5,10-Methylenetetrahydrofolate + Ammonia + CO2 + NADH + H+ (R01221, EC 1.4.1.27). Catalysed by glycine cleavage system P protein (glycine dehydrogenase): GLDC; dihydrolipoyl dehydrogenase: DLD; glycine cleavage system T protein (aminomethyltransferase): AMT; glycine cleavage system H protein: GCSH (100629755).

## Reaction sequence 4
1. Betaine => N,N-Dimethylglycine. Betaine + L-Homocysteine <=> N,N-Dimethylglycine + L-Methionine (R02821, EC 2.1.1.5). Catalysed by betaine-homocysteine S-methyltransferase: BHMT (100073265).
2. N,N-Dimethylglycine => Sarcosine. N,N-Dimethylglycine + Tetrahydrofolate + Electron-transferring flavoprotein <=> Sarcosine + 5,10-Methylenetetrahydrofolate + Reduced electron-transferring flavoprotein (R01565, EC 1.5.8.4). Catalysed by dimethylglycine dehydrogenase: DMGDH (100073267).
3. Sarcosine => Glycine. Sarcosine + Tetrahydrofolate + Electron-transferring flavoprotein <=> Glycine + 5,10-Methylenetetrahydrofolate + Reduced electron-transferring flavoprotein (R00611, EC 1.5.8.3). Catalysed by sarcosine dehydrogenase: SARDH (100069193).

## Reaction sequence 5
1. L-Serine + L-Homocysteine => L-Cystathionine. L-Serine + L-Homocysteine <=> L-Cystathionine + H2O (R01290, EC 4.2.1.22). Catalysed by cystathionine beta-synthase: LOC100057612 (100057612), LOC100146156 (100146156).
2. L-Cystathionine <=> L-Cysteine. L-Cystathionine + H2O <=> L-Cysteine + Ammonia + 2-Oxobutanoate (R01001, EC 4.4.1.1). Catalysed by cystathionine gamma-lyase: CTH (100053614).

## Reaction sequence 6
1. L-Arginine => Guanidinoacetate. L-Arginine + Glycine <=> L-Ornithine + Guanidinoacetate (R00565, EC 2.1.4.1). Catalysed by glycine amidinotransferase: GATM (100070511).
2. Guanidinoacetate => Creatine. S-Adenosyl-L-methionine + Guanidinoacetate <=> S-Adenosyl-L-homocysteine + Creatine (R01883, EC 2.1.1.2). Catalysed by guanidinoacetate N-methyltransferase: GAMT (100068840).
3. Creatine => Phosphocreatine. ATP + Creatine <=> ADP + Phosphocreatine (R01881, EC 2.7.3.2). Catalysed by creatine kinase: CKB (100055201), CKMT1B (100056283), CKMT2 (100073253); creatine kinase M-type: CKM (100065641).
4. Phosphocreatine => Creatinine. Phosphocreatine <=> Creatinine + Orthophosphate (R07420). Non-enzymatic.

## Further reactions
Sarcosine => Glycine. Sarcosine + H2O + Oxygen <=> Glycine + Formaldehyde + Hydrogen peroxide (R00610, EC 1.5.3.1). Catalysed by sarcosine oxidase / L-pipecolate oxidase: PIPOX (100059605).
Glycine <=> L-Serine. 5,10-Methylenetetrahydrofolate + Glycine + H2O <=> Tetrahydrofolate + L-Serine (R00945, EC 2.1.2.1). Catalysed by glycine hydroxymethyltransferase: SHMT2 (100050119), SHMT1 (100051522).
L-Serine => Pyruvate. L-Serine <=> Pyruvate + Ammonia (R00220, EC 4.3.1.17, 4.3.1.19). Catalysed by L-serine/L-threonine ammonia-lyase: SDSL (100056350), SDS (100056387).
L-Threonine <=> Glycine. L-Threonine <=> Glycine + Acetaldehyde (R00751, EC 4.1.2.48). Catalysed by threonine aldolase: THA1 (100057768).
Glycine => Glyoxylate. Glycine + H2O + Oxygen <=> Glyoxylate + Ammonia + Hydrogen peroxide (R00366, EC 1.4.3.3). Catalysed by D-amino-acid oxidase: DAO (100059819).
Glycine <=> Sarcosine. S-Adenosyl-L-methionine + Glycine <=> S-Adenosyl-L-homocysteine + Sarcosine (R00367, EC 2.1.1.20). Catalysed by glycine N-methyltransferase: GNMT (100067145).
Glycine <=> L-2-Amino-3-oxobutanoic acid. Acetyl-CoA + Glycine <=> CoA + L-2-Amino-3-oxobutanoic acid (R00371, EC 2.3.1.29). Catalysed by glycine C-acetyltransferase: GCAT (100069889), 111770995, 111771135.
Aminoacetone => Methylglyoxal. Aminoacetone + H2O + Oxygen <=> Methylglyoxal + Ammonia + Hydrogen peroxide (R02529, EC 1.4.3.21, 1.4.3.4). Catalysed by monoamine oxidase: MAOA (100033867), MAOB (100033868); primary-amine oxidase: LOC100065718 (100065718), AOC3 (100065767), AOC2 (100630218).
Glycine <=> Glyoxylate. Glycine + 2-Oxoglutarate <=> Glyoxylate + L-Glutamate (R00372, EC 2.6.1.44). Catalysed by alanine-glyoxylate transaminase / (R)-3-amino-2-methylpropionate-pyruvate transaminase: AGXT2 (100053849); alanine-glyoxylate transaminase / serine-glyoxylate transaminase / serine-pyruvate transaminase: AGXT (100067459).
Glycine => 5-Aminolevulinate. Succinyl-CoA + Glycine <=> 5-Aminolevulinate + CoA + CO2 (R00830, EC 2.3.1.37). Catalysed by 5-aminolevulinate synthase: ALAS1 (100060491), ALAS2 (100060580).
Glycine <=> L-Allothreonine. L-Allothreonine <=> Glycine + Acetaldehyde (R06171, EC 4.1.2.48). Catalysed by threonine aldolase: THA1.
L-Threonine => 2-Oxobutanoate. L-Threonine <=> 2-Oxobutanoate + Ammonia (R00996, EC 4.3.1.19). Catalysed by L-serine/L-threonine ammonia-lyase: SDSL, SDS.
L-Threonine => L-2-Amino-3-oxobutanoic acid. L-Threonine + NAD+ <=> L-2-Amino-3-oxobutanoic acid + NADH + H+ (R01465, EC 1.1.1.103). Catalysed by threonine 3-dehydrogenase: TDH (100147648).
L-Serine <=> Hydroxypyruvate. L-Serine + Pyruvate <=> Hydroxypyruvate + L-Alanine (R00585, EC 2.6.1.51). Catalysed by alanine-glyoxylate transaminase / serine-glyoxylate transaminase / serine-pyruvate transaminase: AGXT.
L-Serine <=> Glycine. L-Serine + Glyoxylate <=> Hydroxypyruvate + Glycine (R00588, EC 2.6.1.45). Catalysed by alanine-glyoxylate transaminase / serine-glyoxylate transaminase / serine-pyruvate transaminase: AGXT.
L-Serine <=> D-Serine (R00589, EC 5.1.1.18). Catalysed by serine racemase: SRR (100060209).
L-Serine => L-Cysteine. L-Serine + Hydrogen sulfide <=> L-Cysteine + H2O (R00891, EC 4.2.1.22). Catalysed by cystathionine beta-synthase: LOC100057612, LOC100146156.
D-Glycerate <=> Hydroxypyruvate. D-Glycerate + NAD+ <=> Hydroxypyruvate + NADH + H+ (R01388, EC 1.1.1.81). Catalysed by glyoxylate/hydroxypyruvate reductase: GRHPR (100066566).
D-Glycerate <=> Hydroxypyruvate. D-Glycerate + NADP+ <=> Hydroxypyruvate + NADPH + H+ (R01392, EC 1.1.1.79, 1.1.1.81). Catalysed by glyoxylate/hydroxypyruvate reductase: GRHPR.
D-Glycerate => 2-Phospho-D-glycerate. D-Glycerate + ATP <=> 2-Phospho-D-glycerate + ADP (R08572, EC 2.7.1.165). Catalysed by glycerate 2-kinase: GLYCTK (100060316).
2-Phospho-D-glycerate <=> 3-Phospho-D-glycerate (R01518, EC 5.4.2.11). Catalysed by 2,3-bisphosphoglycerate-dependent phosphoglycerate mutase: PGAM2 (100051714), PGAM1 (100070738); bisphosphoglycerate/phosphoglycerate mutase: BPGM (100065115).

This pathway is Glycine, serine and threonine metabolism - Equus caballus (horse).
KEGG pathway ecb00260
Class: Metabolism > Amino acid metabolism

Serine is derived from 3-phospho-D-glycerate, an intermediate of glycolysis, and glycine is derived from serine. Threonine is an essential amino acid, which animals cannot synthesize. In bacteria and plants, threonine is derived from aspartate.

## Modules complete in this genome
Serine biosynthesis, glycerate-3P => serine (M00020)
Cysteine biosynthesis, homocysteine + serine => cysteine (M00338)
Creatine pathway (M00047)
Betaine biosynthesis, choline => betaine (M00555)
Glycine cleavage system (M00621)
Betaine metabolism, animals, betaine => glycine (M00974)
